L-methionine biosynthesis via salvage pathway in Drosophila hydei

Class: Amino-acid biosynthesis. Proteins placed by automatic annotation (unreviewed entries).

Sub-pathway: S-methyl-5-thio-alpha-D-ribose 1-phosphate from S-methyl-5'-thioadenosine (phosphorylase route)
Step 1 of 1: S-methyl-5'-thioadenosine phosphorylase (EC 2.4.2.28). Genes: LOC111600579 (A0A6J1M6N3)
  S-methyl-5'-thioadenosine + phosphate = 5-(methylsulfanyl)-alpha-D-ribose 1-phosphate + adenine [RHEA:11852]

Sub-pathway: L-methionine from S-methyl-5-thio-alpha-D-ribose 1-phosphate
Step 1 of 6: S-methyl-5-thioribose-1-phosphate isomerase (EC 5.3.1.23). Genes: LOC111597156 (A0A6J1LJP1)
  5-(methylsulfanyl)-alpha-D-ribose 1-phosphate = 5-(methylsulfanyl)-D-ribulose 1-phosphate [RHEA:19989]
Step 2 of 6: methylthioribulose 1-phosphate dehydratase (EC 4.2.1.109). Genes: LOC111598265 (A0A6J1LYN1)
  5-(methylsulfanyl)-D-ribulose 1-phosphate = 5-methylsulfanyl-2,3-dioxopentyl phosphate + H2O [RHEA:15549]
Step 3 of 6: acireductone synthase (EC 3.1.3.77). Genes: LOC111604798 (A0A6J1MH63)
  5-methylsulfanyl-2,3-dioxopentyl phosphate + H2O = 1,2-dihydroxy-5-(methylsulfanyl)pent-1-en-3-one + phosphate [RHEA:21700]
Step 5 of 6: acireductone dioxygenase (Fe(2+)-requiring) (EC 1.13.11.54); acireductone dioxygenase (Ni(2+)-requiring) (EC 1.13.11.53). Genes: LOC111592965 (A0A6J1L613)
  1,2-dihydroxy-5-(methylsulfanyl)pent-1-en-3-one + O2 = 4-methylsulfanyl-2-oxobutanoate + formate + 2 H(+) [RHEA:24504]
  1,2-dihydroxy-5-(methylsulfanyl)pent-1-en-3-one + O2 = 3-(methylsulfanyl)propanoate + CO + formate + 2 H(+) [RHEA:14161]
